UDP-alpha-D-glucuronate biosynthesis in Jiangella asiatica

Class: Nucleotide-sugar biosynthesis. Proteins placed by automatic annotation (unreviewed entries).

Sub-pathway: UDP-alpha-D-glucuronate from UDP-alpha-D-glucose
Step 1 of 1: UDP-glucose 6-dehydrogenase (EC 1.1.1.22). Genes: E1269_00880 (A0A4R5DUQ8)
  UDP-alpha-D-glucose + 2 NAD(+) + H2O = UDP-alpha-D-glucuronate + 2 NADH + 3 H(+) [RHEA:23596]
